A KEGG organism pathway
Organism: Pseudomonas cremoricolorata (Prokaryotes > Bacteria > other Gammaproteobacteria > Pseudomonas)
Projected from a reference pathway through KEGG orthologs, so not all of it need apply to this organism.

Reaction sequence 1 (genes listed for only part of it):
1. Tetrahydrofolate <=> 5,10-Methylenetetrahydrofolate. 5,10-Methylenetetrahydrofolate + Glycine + H2O <=> Tetrahydrofolate + L-Serine (R00945, EC 2.1.2.1). Catalysed by glycine hydroxymethyltransferase: glyA (LK03_08995), glyA (LK03_04100).
2. 5,10-Methylenetetrahydrofolate <=> 5,10-Methenyltetrahydrofolate. 5,10-Methylenetetrahydrofolate + NADP+ <=> 5,10-Methenyltetrahydrofolate + NADPH (R01220, EC 1.5.1.5). Catalysed by methylenetetrahydrofolate dehydrogenase (NADP+) / methenyltetrahydrofolate cyclohydrolase: LK03_13145.
3. 5,10-Methenyltetrahydrofolate <=> 10-Formyltetrahydrofolate. 5,10-Methenyltetrahydrofolate + H2O <=> 10-Formyltetrahydrofolate + H+ (R01655, EC 3.5.4.9). Catalysed by methylenetetrahydrofolate dehydrogenase (NADP+) / methenyltetrahydrofolate cyclohydrolase: LK03_13145.
4. 10-Formyltetrahydrofolate <=> Tetrahydrofolate. Reaction R00943. No gene is listed for this step.

Further reactions:
  5-Methyltetrahydrofolate <=> Tetrahydrofolate. 5-Methyltetrahydrofolate + L-Homocysteine <=> Tetrahydrofolate + L-Methionine (R00946, EC 2.1.1.13). Catalysed by 5-methyltetrahydrofolate--homocysteine methyltransferase: LK03_16170.
  Tetrahydrofolate <=> 5,10-Methylenetetrahydrofolate. [Protein]-S8-aminomethyldihydrolipoyllysine + Tetrahydrofolate <=> Dihydrolipoylprotein + 5,10-Methylenetetrahydrofolate + Ammonia (R04125, EC 2.1.2.10). Catalysed by glycine cleavage system T protein (aminomethyltransferase): gcvT (LK03_10280), LK03_05175.
  5,10-Methylenetetrahydrofolate <=> Dihydrofolate. dUMP + 5,10-Methylenetetrahydrofolate <=> Dihydrofolate + dTMP (R02101, EC 2.1.1.45). Catalysed by thymidylate synthase: thyA (LK03_04860).
  Dihydrofolate <=> Tetrahydrofolate. Tetrahydrofolate + NAD+ <=> Dihydrofolate + NADH + H+ (R00936, EC 1.5.1.3). Catalysed by dihydrofolate reductase: LK03_07135; dihydromonapterin reductase / dihydrofolate reductase: LK03_09700.
  Dihydrofolate <=> Tetrahydrofolate. Tetrahydrofolate + NADP+ <=> Dihydrofolate + NADPH + H+ (R00939, EC 1.5.1.3). Catalysed by dihydrofolate reductase: LK03_07135; dihydromonapterin reductase / dihydrofolate reductase: LK03_09700.
  5,10-Methylenetetrahydrofolate => 5-Methyltetrahydrofolate. 5-Methyltetrahydrofolate + NAD+ <=> 5,10-Methylenetetrahydrofolate + NADH + H+ (R07168, EC 1.5.1.54). Catalysed by methylenetetrahydrofolate reductase (NADH): LK03_19145, LK03_03570.
  5,10-Methenyltetrahydrofolate => Folinic acid. Folinic acid <=> 5,10-Methenyltetrahydrofolate + H2O (R02300, EC 2.1.2.10). Catalysed by glycine cleavage system T protein (aminomethyltransferase): gcvT, LK03_05175.
  Folinic acid => 5,10-Methenyltetrahydrofolate. ATP + Folinic acid + H+ <=> ADP + Orthophosphate + 5,10-Methenyltetrahydrofolate (R02301, EC 6.3.3.2). Catalysed by 5-formyltetrahydrofolate cyclo-ligase: LK03_05225.
  5,10-Methenyltetrahydrofolate => Tetrahydrofolate. 5'-Phosphoribosylglycinamide + 5,10-Methenyltetrahydrofolate + H2O <=> 5'-Phosphoribosyl-N-formylglycinamide + Tetrahydrofolate (R04326, EC 2.1.2.2). Catalysed by phosphoribosylglycinamide formyltransferase 1: LK03_00025, LK03_21870.
  10-Formyltetrahydrofolate => Tetrahydrofolate. 10-Formyltetrahydrofolate + H2O <=> Formate + Tetrahydrofolate (R00944, EC 3.5.1.10). Catalysed by formyltetrahydrofolate deformylase: LK03_01335, LK03_04075.
  10-Formyltetrahydrofolate => Tetrahydrofolate. L-Methionyl-tRNA + 10-Formyltetrahydrofolate <=> Tetrahydrofolate + N-Formylmethionyl-tRNA (R03940, EC 2.1.2.9). Catalysed by methionyl-tRNA formyltransferase: fmt (LK03_06355).
  10-Formyltetrahydrofolate <=> Tetrahydrofolate. 10-Formyltetrahydrofolate + 5'-Phosphoribosylglycinamide <=> Tetrahydrofolate + 5'-Phosphoribosyl-N-formylglycinamide (R04325, EC 2.1.2.2). Catalysed by phosphoribosylglycinamide formyltransferase 1: LK03_00025, LK03_21870.
  10-Formyltetrahydrofolate <=> Tetrahydrofolate. 10-Formyltetrahydrofolate + 1-(5'-Phosphoribosyl)-5-amino-4-imidazolecarboxamide <=> Tetrahydrofolate + 1-(5'-Phosphoribosyl)-5-formamido-4-imidazolecarboxamide (R04560, EC 2.1.2.3). Catalysed by phosphoribosylaminoimidazolecarboxamide formyltransferase / IMP cyclohydrolase: purH (LK03_08525).
  Folate => Tetrahydrofolate. Tetrahydrofolate + 2 NAD+ <=> Folate + 2 NADH + 2 H+ (R00937, EC 1.5.1.3). Catalysed by dihydrofolate reductase: LK03_07135.
  Folate => Tetrahydrofolate. Tetrahydrofolate + 2 NADP+ <=> Folate + 2 NADPH + 2 H+ (R00940, EC 1.5.1.3). Catalysed by dihydrofolate reductase: LK03_07135.
  Folate <=> Dihydrofolate. Dihydrofolate + NAD+ <=> Folate + NADH + H+ (R02235, EC 1.5.1.3). Catalysed by dihydrofolate reductase: LK03_07135.
  Folate <=> Dihydrofolate. Dihydrofolate + NADP+ <=> Folate + NADPH + H+ (R02236, EC 1.5.1.3). Catalysed by dihydrofolate reductase: LK03_07135.

Compounds on the reference map, across all species:
Tetrahydrofolate; 5,10-Methylenetetrahydrofolate; 10-Formyltetrahydrofolate; Dihydrofolate; 5-Methyltetrahydrofolate; 5,10-Methenyltetrahydrofolate; Folate; 5-Formiminotetrahydrofolate; Folinic acid

The pathway described above: One carbon pool by folate - Pseudomonas cremoricolorata
KEGG pathway psw00670
Class: Metabolism > Metabolism of cofactors and vitamins

Modules complete in this genome:
  Betaine biosynthesis, choline => betaine (M00555)
  Glycine cleavage system (M00621)

Related pathways:
  Folate biosynthesis
